Chlorella Ohadii GEM (fayazsoleymani/c_ohadii_GEM): Tyrosine metabolism
Organism: Chlorella ohadii
20 reactions and 13 genes.
The model file names no subsystems; reactions are grouped by the subsystem or pathway that their identifiers have in BiGG, VMH, KEGG or MetaCyc, so a group may be only a fragment of its pathway.

1. tyrosine decarboxylase;L-tyrosine decarboxylase, EC 4.1.1.28, 4.1.1.25
   L-tyrosine [cytoplasm] + H+ [cytoplasm] → pmet_TYROSINE-DECARBOXYLASE-RXN [0]
   Genes: KAI7835366.1 or KAI7846406.1

2. tyramine oxidase, EC 1.4.3.4
   oxygen [cytoplasm] + tyramine [cytoplasm] + H2O [cytoplasm] → pmet_RXN-5821 [0]
   Genes: KAI7844182.1 or KAI7841213.1 or KAI7837241.1 or KAI7838052.1 or KAI7838053.1 or KAI7839402.1 or KAI7842303.1 or KAI7842911.1 or KAI7844054.1 or KAI7845494.1 or KAI7846465.1

3. 3-Methoxytyramine:oxygen oxidoreductase (deaminating)
   2.19047e-05 prot_KAI7842911.1 + pmet_R04890 →  (0)

4. 3-Methoxytyramine:oxygen oxidoreductase (deaminating)
   1.29122e-05 prot_KAI7837241.1 + pmet_R04890 →  (0)

5. 3-Methoxytyramine:oxygen oxidoreductase (deaminating)
   2.16801e-05 prot_KAI7838052.1 + pmet_R04890 →  (0)

6. 3-Methoxytyramine:oxygen oxidoreductase (deaminating)
   1.37303e-05 prot_KAI7838053.1 + pmet_R04890 →  (0)

7. 3-Methoxytyramine:oxygen oxidoreductase (deaminating)
   1.60982e-05 prot_KAI7839402.1 + pmet_R04890 →  (0)

8. 3-Methoxytyramine:oxygen oxidoreductase (deaminating)
   5.8507e-06 prot_KAI7845494.1 + pmet_R04890 →  (0)

9. 3-Methoxytyramine:oxygen oxidoreductase (deaminating)
   2.39526e-06 prot_KAI7846465.1 + pmet_R04890 →  (0)

10. 3-Methoxytyramine:oxygen oxidoreductase (deaminating)
   1.73742e-05 prot_KAI7841213.1 + pmet_R04890 →  (0)

11. 3-Methoxytyramine:oxygen oxidoreductase (deaminating)
   9.70492e-06 prot_KAI7842303.1 + pmet_R04890 →  (0)

12. 3-Methoxytyramine:oxygen oxidoreductase (deaminating)
   2.28425e-05 prot_KAI7842911.1 [0] + pmet_R04890 [boundary] →

13. 3-Methoxytyramine:oxygen oxidoreductase (deaminating)
   1.09322e-05 prot_KAI7837241.1 [0] + pmet_R04890 [boundary] →

14. 3-Methoxytyramine:oxygen oxidoreductase (deaminating)
   2.16801e-05 prot_KAI7838052.1 [0] + pmet_R04890 [boundary] →

15. 3-Methoxytyramine:oxygen oxidoreductase (deaminating)
   1.25573e-05 prot_KAI7838053.1 [0] + pmet_R04890 [boundary] →

16. 3-Methoxytyramine:oxygen oxidoreductase (deaminating)
   1.60982e-05 prot_KAI7839402.1 [0] + pmet_R04890 [boundary] →

17. 3-Methoxytyramine:oxygen oxidoreductase (deaminating)
   6.02748e-06 prot_KAI7845494.1 [0] + pmet_R04890 [boundary] →

18. 3-Methoxytyramine:oxygen oxidoreductase (deaminating)
   2.32501e-06 prot_KAI7846465.1 [0] + pmet_R04890 [boundary] →

19. 3-Methoxytyramine:oxygen oxidoreductase (deaminating)
   1.47099e-05 prot_KAI7841213.1 [0] + pmet_R04890 [boundary] →

20. 3-Methoxytyramine:oxygen oxidoreductase (deaminating)
   8.61545e-06 prot_KAI7842303.1 [0] + pmet_R04890 [boundary] →

Genes: KAI7835366.1, KAI7846406.1, KAI7844182.1, KAI7841213.1, KAI7837241.1, KAI7838052.1, KAI7838053.1, KAI7839402.1, KAI7842303.1, KAI7842911.1, KAI7844054.1, KAI7845494.1, KAI7846465.1